MapMan bin: Photosynthesis > photophosphorylation > Cytb6/f to PS-I electron carriers
Species: Petunia axillaris
Database: MapMan bin assignment (PLAZA 5.0)
Identifier: 1.1.3
Parent bin: Photosynthesis > photophosphorylation
Child terms with annotated genes: Photosynthesis > photophosphorylation > Cytb6/f to PS-I electron carriers > plastocyanin copper-protein (PetE) (1); Photosynthesis > photophosphorylation > Cytb6/f to PS-I electron carriers > cytochrome hemoprotein (Cytc6a) (1)

Photosynthesis > photophosphorylation > Cytb6/f to PS-I electron carriers > plastocyanin copper-protein (PetE) (1):
Peaxi162Scf00174g00103

Photosynthesis > photophosphorylation > Cytb6/f to PS-I electron carriers > cytochrome hemoprotein (Cytc6a) (1):
Peaxi162Scf00149g00723
